# Nucleotide metabolism > pyrimidines > catabolism > dihydopyrimidine aminohydrolase (PYD2)

Organism: Dioscorea dumetorum
Source: MapMan bin assignment (PLAZA 5.0)

Genes assigned to this bin (1):
- DDU477G0271

Identifier: 6.2.4.4
Parent bin: Nucleotide metabolism > pyrimidines > catabolism
